A KEGG organism pathway
Organism: Vibrio cholerae O1 O395 (Prokaryotes > Bacteria > other Gammaproteobacteria > Vibrio)
The steps and any description are KEGG's general ones. This genome's genes are matched to them by orthology.

## Reaction sequence 1
Step 1: GTP => Formamidopyrimidine nucleoside triphosphate. GTP + H2O <=> Formamidopyrimidine nucleoside triphosphate (R00428, EC 3.5.4.16). Catalysed by GTP cyclohydrolase IA: folE (VC395_A0699).
Step 2: Formamidopyrimidine nucleoside triphosphate => 2,5-Diaminopyrimidine nucleoside triphosphate. Formamidopyrimidine nucleoside triphosphate + H2O <=> 2,5-Diaminopyrimidine nucleoside triphosphate + Formate (R05046, EC 3.5.4.16). Catalysed by GTP cyclohydrolase IA: folE.
Step 3: 2,5-Diaminopyrimidine nucleoside triphosphate <=> 2,5-Diamino-6-(5'-triphosphoryl-3',4'-trihydroxy-2'-oxopentyl)-amino-4-oxopyrimidine (R05048, EC 3.5.4.16). Catalysed by GTP cyclohydrolase IA: folE.
Step 4: 2,5-Diamino-6-(5'-triphosphoryl-3',4'-trihydroxy-2'-oxopentyl)-amino-4-oxopyrimidine => 7,8-Dihydroneopterin 3'-triphosphate. 7,8-Dihydroneopterin 3'-triphosphate + H2O <=> 2,5-Diamino-6-(5'-triphosphoryl-3',4'-trihydroxy-2'-oxopentyl)-amino-4-oxopyrimidine (R04639, EC 3.5.4.16). Catalysed by GTP cyclohydrolase IA: folE.
Step 5: 7,8-Dihydroneopterin 3'-triphosphate => 6-Carboxy-5,6,7,8-tetrahydropterin. 7,8-Dihydroneopterin 3'-triphosphate + H2O <=> 6-Carboxy-5,6,7,8-tetrahydropterin + Acetaldehyde + Triphosphate (R09959, EC 4.1.2.50). Catalysed by 6-pyruvoyltetrahydropterin/6-carboxytetrahydropterin synthase: VC395_1418.
Step 6: 6-Carboxy-5,6,7,8-tetrahydropterin => 7-Carboxy-7-carbaguanine. 6-Carboxy-5,6,7,8-tetrahydropterin <=> 7-Carboxy-7-carbaguanine + Ammonia (R10002, EC 4.3.99.3). Catalysed by 7-carboxy-7-deazaguanine synthase: VC395_1484.
Step 7: 7-Carboxy-7-carbaguanine => 7-Cyano-7-carbaguanine. 2 ATP + Ammonia + 7-Carboxy-7-carbaguanine <=> 2 AMP + 2 Diphosphate + 7-Cyano-7-carbaguanine (R09978, EC 6.3.4.20). Catalysed by 7-cyano-7-deazaguanine synthase: exsB (VC395_1485).
Step 8: 7-Cyano-7-carbaguanine => 7-Aminomethyl-7-carbaguanine. 7-Aminomethyl-7-carbaguanine + 2 NADP+ <=> 7-Cyano-7-carbaguanine + 2 NADPH + 2 H+ (R07605, EC 1.7.1.13). Catalysed by 7-cyano-7-deazaguanine reductase: VC395_0918.

## Reaction sequence 2
Step 1: GTP => (8S)-3',8-Cyclo-7,8-dihydroguanosine 5'-triphosphate. GTP + S-Adenosyl-L-methionine + Reduced acceptor <=> (8S)-3',8-Cyclo-7,8-dihydroguanosine 5'-triphosphate + 5'-Deoxyadenosine + L-Methionine + Acceptor (R09394, EC 4.1.99.22). Catalysed by GTP 3',8-cyclase: moaA (VC395_1038).
Step 2: (8S)-3',8-Cyclo-7,8-dihydroguanosine 5'-triphosphate => Precursor Z. (8S)-3',8-Cyclo-7,8-dihydroguanosine 5'-triphosphate + H2O <=> Precursor Z + Diphosphate (R11372, EC 4.6.1.17). Catalysed by cyclic pyranopterin monophosphate synthase: moaC (VC395_1040).
Step 3: Precursor Z => Molybdopterin. Precursor Z + 2 Thiocarboxy-[sulfur-carrier protein] <=> Molybdopterin + 2 Sulfur-carrier protein (R09395, EC 2.8.1.12). Catalysed by molybdopterin synthase catalytic subunit: moaE (VC395_1042).
Step 4: Molybdopterin => Adenylated molybdopterin. ATP + Molybdopterin <=> Diphosphate + Adenylated molybdopterin (R09726, EC 2.7.7.75). Catalysed by molybdopterin adenylyltransferase: moaB (VC395_1039).
Step 5: Adenylated molybdopterin => Molybdoenzyme molybdenum cofactor. Adenylated molybdopterin + Molybdate <=> Molybdoenzyme molybdenum cofactor + AMP + H2O (R09735, EC 2.10.1.1). Catalysed by molybdopterin molybdotransferase: moeA-1 (VC395_1646), moeA-2 (VC395_A0698).

## Reaction sequence 3 (genes listed for only part of it)
Step 1: GTP => Formamidopyrimidine nucleoside triphosphate. Reaction R00428 (folE), as in step 1 of reaction sequence 1.
Step 2: Formamidopyrimidine nucleoside triphosphate => 2,5-Diaminopyrimidine nucleoside triphosphate. Reaction R05046 (folE), as in step 2 of reaction sequence 1.
Step 3: 2,5-Diaminopyrimidine nucleoside triphosphate => 2,5-Diamino-6-(5'-triphosphoryl-3',4'-trihydroxy-2'-oxopentyl)-amino-4-oxopyrimidine. Reaction R05048 (folE), as in step 3 of reaction sequence 1.
Step 4: 2,5-Diamino-6-(5'-triphosphoryl-3',4'-trihydroxy-2'-oxopentyl)-amino-4-oxopyrimidine => 7,8-Dihydroneopterin 3'-triphosphate. Reaction R04639 (folE), as in step 4 of reaction sequence 1.
Step 5: 7,8-Dihydroneopterin 3'-triphosphate => Dihydroneopterin phosphate. Reaction R04638. No gene is listed for this step.
Step 6: Dihydroneopterin phosphate => 7,8-Dihydroneopterin. Reaction R04621. No gene is listed for this step.
Step 7: 7,8-Dihydroneopterin => 6-(Hydroxymethyl)-7,8-dihydropterin. 7,8-Dihydroneopterin <=> Glycolaldehyde + 6-(Hydroxymethyl)-7,8-dihydropterin (R03504, EC 4.1.2.25). Catalysed by 7,8-dihydroneopterin aldolase/epimerase/oxygenase: VC395_0541.
Step 8: 6-(Hydroxymethyl)-7,8-dihydropterin => 6-Hydroxymethyl-7,8-dihydropterin diphosphate. ATP + 6-(Hydroxymethyl)-7,8-dihydropterin <=> AMP + 6-Hydroxymethyl-7,8-dihydropterin diphosphate (R03503, EC 2.7.6.3). Catalysed by 2-amino-4-hydroxy-6-hydroxymethyldihydropteridine diphosphokinase: folK-1 (VC395_0542), folK-2 (VC395_0610).
Step 9: From the product of step 7: 6-(Hydroxymethyl)-7,8-dihydropterin => Dihydropteroate. 6-(Hydroxymethyl)-7,8-dihydropterin + 4-Aminobenzoate <=> Dihydropteroate + H2O (R03066, EC 2.5.1.15). Catalysed by dihydropteroate synthase: folP (VC395_0655).
Step 10: From the product of step 8: 6-Hydroxymethyl-7,8-dihydropterin diphosphate => Dihydropteroate. 6-Hydroxymethyl-7,8-dihydropterin diphosphate + 4-Aminobenzoate <=> Diphosphate + Dihydropteroate (R03067, EC 2.5.1.15). Catalysed by dihydropteroate synthase: folP.
Step 11: Dihydropteroate => Dihydrofolate. ATP + Dihydropteroate + L-Glutamate <=> ADP + Orthophosphate + Dihydrofolate (R02237, EC 6.3.2.12, 6.3.2.17). Catalysed by dihydrofolate synthase / folylpolyglutamate synthase: folC (VC395_1016).
Step 12: Dihydrofolate <=> Tetrahydrofolate. Tetrahydrofolate + NAD+ <=> Dihydrofolate + NADH + H+ (R00936, EC 1.5.1.3). Catalysed by dihydrofolate reductase: folA (VC395_0484). Alternatively: Tetrahydrofolate + NADP+ <=> Dihydrofolate + NADPH + H+ (R00939, EC 1.5.1.3). Catalysed by dihydrofolate reductase: folA.

## Further reactions
GTP => 2,5-Diamino-6-(5-phospho-D-ribosylamino)pyrimidin-4(3H)-one. GTP + 4 H2O <=> Formate + 2,5-Diamino-6-(5-phospho-D-ribosylamino)pyrimidin-4(3H)-one + 2 Orthophosphate (R00425, EC 3.5.4.25). Catalysed by GTP cyclohydrolase II: ribA (VC395_1382); 3,4-dihydroxy 2-butanone 4-phosphate synthase / GTP cyclohydrolase II: ribB_A (VC395_2385).
7,8-Dihydroneopterin 3'-triphosphate => 6-Pyruvoyltetrahydropterin. 7,8-Dihydroneopterin 3'-triphosphate <=> 6-Pyruvoyltetrahydropterin + Triphosphate (R04286, EC 4.2.3.12). Catalysed by 6-pyruvoyltetrahydropterin/6-carboxytetrahydropterin synthase: VC395_1418.
7,8-Dihydroneopterin => 7,8-Dihydroxanthopterin. 7,8-Dihydroneopterin + Oxygen <=> 7,8-Dihydroxanthopterin + Formate + Glycolaldehyde (R11037, EC 1.13.11.81). Catalysed by 7,8-dihydroneopterin aldolase/epimerase/oxygenase: VC395_0541.
7,8-Dihydroneopterin <=> 7,8-Dihydromonapterin (R11073, EC 5.1.99.8). Catalysed by 7,8-dihydroneopterin aldolase/epimerase/oxygenase: VC395_0541.
Dihydrofolate <=> Folate. Dihydrofolate + NAD+ <=> Folate + NADH + H+ (R02235, EC 1.5.1.3). Catalysed by dihydrofolate reductase: folA.
Folate => Tetrahydrofolate. Tetrahydrofolate + 2 NAD+ <=> Folate + 2 NADH + 2 H+ (R00937, EC 1.5.1.3). Catalysed by dihydrofolate reductase: folA.
Tetrahydrofolate <=> THF-L-glutamate. ATP + Tetrahydrofolate + L-Glutamate <=> ADP + Orthophosphate + THF-L-glutamate (R00942, EC 6.3.2.17). Catalysed by dihydrofolate synthase / folylpolyglutamate synthase: folC.
Folate => Tetrahydrofolate. Tetrahydrofolate + 2 NADP+ <=> Folate + 2 NADPH + 2 H+ (R00940, EC 1.5.1.3). Catalysed by dihydrofolate reductase: folA.
Dihydrofolate <=> Folate. Dihydrofolate + NADP+ <=> Folate + NADPH + H+ (R02236, EC 1.5.1.3). Catalysed by dihydrofolate reductase: folA.
Tetrahydrobiopterin => 4a-Hydroxytetrahydrobiopterin. L-Phenylalanine + Tetrahydrobiopterin + Oxygen <=> L-Tyrosine + 4a-Hydroxytetrahydrobiopterin (R07211, EC 1.14.16.1). Catalysed by phenylalanine-4-hydroxylase: phhA (VC395_A0852).
4a-Hydroxytetrahydrobiopterin => Dihydrobiopterin. 4a-Hydroxytetrahydrobiopterin <=> Dihydrobiopterin + H2O (R04734, EC 4.2.1.96). Catalysed by 4a-hydroxytetrahydrobiopterin dehydratase: phhB (VC395_A0851).
7,8-Dihydrobiopterin => Tetrahydrobiopterin. Tetrahydrobiopterin + NADP+ <=> 7,8-Dihydrobiopterin + NADPH + H+ (R11765, EC 1.5.1.3). Catalysed by dihydrofolate reductase: folA.
Molybdoenzyme molybdenum cofactor => Guanylyl molybdenum cofactor. Molybdoenzyme molybdenum cofactor + GTP <=> Guanylyl molybdenum cofactor + Diphosphate (R11581, EC 2.7.7.77). Catalysed by molybdenum cofactor guanylyltransferase: mobA (VC395_1645).
Chorismate => 4-Amino-4-deoxychorismate. Chorismate + L-Glutamine <=> 4-Amino-4-deoxychorismate + L-Glutamate (R01716, EC 2.6.1.85). Catalysed by para-aminobenzoate synthetase component II: pabA (VC395_2732); para-aminobenzoate synthetase component I: pabB (VC395_1422).
4-Amino-4-deoxychorismate => 4-Aminobenzoate. 4-Amino-4-deoxychorismate <=> 4-Aminobenzoate + Pyruvate (R05553, EC 4.1.3.38). Catalysed by 4-amino-4-deoxychorismate lyase: pabC (VC395_2133).
THF-polyglutamate <=> THF-polyglutamate. ATP + THF-polyglutamate(n) + L-Glutamate <=> ADP + Orthophosphate + THF-polyglutamate(n+1) (R04241, EC 6.3.2.17). Catalysed by dihydrofolate synthase / folylpolyglutamate synthase: folC.

Name of this pathway: Folate biosynthesis - Vibrio cholerae O1 O395
KEGG pathway vcr00790
Class: Metabolism > Metabolism of cofactors and vitamins

## Modules complete in this genome
Molybdenum cofactor biosynthesis, GTP => molybdenum cofactor (M00880)
PreQ1 biosynthesis, GTP => 7-Aminomethyl-7-deazaguanine (M00988)
